# KSR1
Organism: Homo sapiens
Modification: phosphorylation
Evidence: text mining, prediction, high-throughput screens or automatic expansion of pathway diagrams; not curated as such by hand; the effect may be indirect
Protein name: Kinase suppressor of Ras 1

Proteins and sites reported downstream:
1. BRAF: Ser151 [NCI-PID; PMID 19541618]; Thr401 [NCI-PID; PMID 19541618]; Thr599 [NCI-PID; PMID 12932319, 15710605, 19541618, 19933846, 8601312]; Ser602 [NCI-PID; PMID 12932319, 15710605, 19541618, 19933846, 8601312]; Ser750 [NCI-PID; PMID 19541618]; Thr753 [NCI-PID; PMID 19541618]
2. MAP2K1: Ser218 [NCI-PID; PMID 1330321, 19541618, 7992057, 8248196, 8503013]; Ser222 [NCI-PID; PMID 1330321, 19541618, 7992057, 8248196, 8503013]
3. MAP2K2: Ser222 [NCI-PID; PMID 19219045, 19541618]; Ser226 [NCI-PID; PMID 19219045, 19541618]
4. MAPK1: Thr185 [NCI-PID; PMID 10567369, 1330321, 19219045, 19541618, 7992057, 8226933, 8248196]; Tyr187 [NCI-PID; PMID 10567369, 1330321, 19219045, 19541618, 7992057, 8226933, 8248196]
5. MAPK3: Thr202 [NCI-PID; PMID 10567369, 1330321, 19219045, 19541618, 7992057, 8226933, 8248196]; Tyr204 [NCI-PID; PMID 10567369, 1330321, 19219045, 19541618, 7992057, 8226933, 8248196]
6. RAF1: Ser259 [NCI-PID; PMID 10205168, 12932319, 19541618, 19595761, 19933846, 7760835, 8601312]; Ser338 [NCI-PID; PMID 10205168, 11134016, 12932319, 16093354, 18775988, 19541618, 19595761, 1990291, 19933846, 7760835, 8180183, 8332195, 8503013, 8601312, 9665134]; Ser471 [NCI-PID; PMID 11134016, 16093354, 18775988, 19595761, 1990291, 8180183, 8332195, 8503013, 9665134]; Thr491 [NCI-PID; PMID 10205168, 12932319, 19541618, 19595761, 19933846, 7760835, 8601312]; Ser494 [NCI-PID; PMID 10205168, 12932319, 19541618, 19595761, 19933846, 7760835, 8601312]